AMP biosynthesis via de novo pathway in Campylobacter armoricus

Class: Purine metabolism. Proteins placed by automatic annotation (unreviewed entries).

Sub-pathway: AMP from IMP
Step 1 of 2: adenylosuccinate synthase (EC 6.3.4.4). Genes: purA (CARM_0345, A0A7L5INB7)
  IMP + L-aspartate + GTP = N(6)-(1,2-dicarboxyethyl)-AMP + GDP + phosphate + 2 H(+) [RHEA:15753]
Step 2 of 2: adenylosuccinate lyase (EC 4.3.2.2). Genes: purB (CARM_1592, A0A7L5HML2)
  (2S)-2-[5-amino-1-(5-phospho-beta-D-ribosyl)imidazole-4-carboxamido]succinate = 5-amino-1-(5-phospho-beta-D-ribosyl)imidazole-4-carboxamide + fumarate [RHEA:23920]
  N(6)-(1,2-dicarboxyethyl)-AMP = fumarate + AMP [RHEA:16853]

Not placed at a step:
Other members. Genes: CARM_0257 (A0A7L5HPP6)
